# Protein modification > lipidation > glycophosphatidylinositol (GPI) anchor addition > GPI pre-assembly > phosphoethanolamine transferase-II (PIG-F)

Organism: Selaginella moellendorffii
Source: MapMan bin assignment (PLAZA 5.0)

Genes assigned to this bin (1):
- SMO351G0301

Identifier: 18.3.4.1.7
Parent bin: Protein modification > lipidation > glycophosphatidylinositol (GPI) anchor addition > GPI pre-assembly
